glycolysis III (from glucose) in Chordaria linearis
Subsystem of phaeogem Chordaria linearis, a genome-scale metabolic model of Chordaria linearis. It holds 11 reactions and 65 genes.

1. 2-Phospho-D-glycerate hydro-lyase (2PGADEHYDRAT-RXN)
   2-phospho-D-glycerate <-> phosphoenolpyruvate + H2O  (cytosol)
   Genes: (C_linearis_contig8_15537_1) or (C_linearis_contig4_9927_1) or (C_linearis_contig3_7690_1)

2. ATP:pyruvate O2-phosphotransferase (PEPDEPHOS-RXN)
   H+ + phosphoenolpyruvate + ADP -> pyruvate + ATP  (cytosol)
   Genes: (C_linearis_contig4_9926_1) or (C_linearis_contig80_15888_1) or (C_linearis_contig28_7069_1) or (C_linearis_contig15_3370_1) or (C_linearis_contig28_7070_1)

3. 2-Phospho-D-glycerate 2,3-phosphomutase (3PGAREARR-RXN)
   2-phospho-D-glycerate <-> 3-phospho-D-glycerate  (cytosol)
   Genes: (C_linearis_contig54_12382_1) or (C_linearis_contig63_13582_1) or (C_linearis_contig20_5088_1) or (C_linearis_contig16_3623_1) or (C_linearis_contig24_6142_1) or (C_linearis_contig26_6646_1) or (C_linearis_contig1_301_1) or (C_linearis_contig114_1610_1) or (C_linearis_contig10_484_1) or (C_linearis_contig54_12383_1) or (C_linearis_contig107_1011_1) or (C_linearis_contig13_2477_1)

4. ATP:3-phospho-D-glycerate 1-phosphotransferase (PHOSGLYPHOS-RXN)
   3-phospho-D-glycerate + ATP <-> 3-phospho-D-glyceroyl phosphate + ADP  (cytosol)
   Genes: (C_linearis_contig9_16535_1) or (C_linearis_contig22_5732_1) or (C_linearis_contig13_2325_1) or (C_linearis_contig42_10473_1) or (C_linearis_contig13_2517_1) or (C_linearis_contig21_5452_1) or (C_linearis_contig11_1207_1) or (C_linearis_contig38_9527_1) or (C_linearis_contig13_2517_1 and C_linearis_contig22_5732_1) or (C_linearis_contig3_7616_1 and C_linearis_contig21_5452_1) or (C_linearis_contig3_7616_1)

5. D-Glyceraldehyde-3-phosphate:NAD+ oxidoreductase(phosphorylating) (GAPOXNPHOSPHN-RXN)
   D-glyceraldehyde 3-phosphate + phosphate + NAD+ <-> H+ + 3-phospho-D-glyceroyl phosphate + NADH  (cytosol)
   Genes: (C_linearis_contig2_4982_1) or (C_linearis_contig21_5318_1) or (C_linearis_contig117_1703_1) or (C_linearis_contig15_3184_1) or (C_linearis_contig67_14014_1) or (C_linearis_contig90_16784_1) or (C_linearis_contig15_3185_1)

6. 2-Phospho-D-glycerate 2,3-phosphomutase (RXN-15513)
   2-phospho-D-glycerate <-> 3-phospho-D-glycerate  (cytosol)
   Genes: (C_linearis_contig20_5088_1) or (C_linearis_contig16_3623_1) or (C_linearis_contig7_14620_1) or (C_linearis_contig26_6646_1) or (C_linearis_contig54_12382_1) or (C_linearis_contig63_13582_1) or (C_linearis_contig24_6142_1) or (C_linearis_contig54_12383_1) or (C_linearis_contig1_261_1) or (C_linearis_contig1_301_1)

7. ATP:D-glucose 6-phosphotransferase (GLUCOKIN-RXN)
   D-glucopyranose + ATP -> D-glucopyranose 6-phosphate + ADP + H+  (cytosol)
   Genes: (C_linearis_contig17_3998_1) or (C_linearis_contig29_7439_1) or (C_linearis_contig3_7792_1) or (C_linearis_contig31_8333_1) or (C_linearis_contig3_7638_1)

8. beta-D-Glucose 6-phosphate ketol-isomerase (PGLUCISOM-RXN)
   α-D-glucose 6-phosphate <-> β-D-fructofuranose 6-phosphate  (cytosol)
   Genes: (C_linearis_contig2_4957_1) or (C_linearis_contig20_5061_1) or (C_linearis_contig38_9451_1) or (C_linearis_contig62_13529_1)

9. 6-phosphofructokinase (6PFRUCTPHOS-RXN)
   ATP + β-D-fructofuranose 6-phosphate -> H+ + ADP + β-D-fructofuranose 1,6-bisphosphate  (cytosol)
   Genes: (C_linearis_contig15_3380_1) or (C_linearis_contig15_3381_1) or (C_linearis_contig13_2233_1) or (C_linearis_contig47_11095_1) or (C_linearis_contig8_15524_1) or (C_linearis_contig31_8423_1)

10. 1,6-Diphosphofructose aldolase (F16ALDOLASE-RXN)
   β-D-fructofuranose 1,6-bisphosphate <-> D-glyceraldehyde 3-phosphate + glycerone phosphate  (cytosol)
   Genes: (C_linearis_contig59_12941_1) or (C_linearis_contig19_4463_1) or (C_linearis_contig14_2883_1) or (C_linearis_contig24_6160_1) or (C_linearis_contig23_5938_1) or (C_linearis_contig13_2305_1) or (C_linearis_contig42_10508_1) or (C_linearis_contig51_12003_1) or (C_linearis_contig20_5055_1)

11. D-Glyceraldehyde-3-phosphate ketol-isomerase (TRIOSEPISOMERIZATION-RXN)
   D-glyceraldehyde 3-phosphate <-> glycerone phosphate  (cytosol)
   Genes: (C_linearis_contig106_990_1) or (C_linearis_contig66_13932_1) or (C_linearis_contig67_14014_1) or (C_linearis_contig13_2517_1 and C_linearis_contig22_5732_1) or (C_linearis_contig3_7616_1 and C_linearis_contig21_5452_1) or (C_linearis_contig106_991_1)